Organism: Porphyromonas macacae. Proteins placed by automatic annotation (unreviewed entries).

Sub-pathway: dUMP from dCTP (dUTP route)
Step 2 of 2: dUTP diphosphatase (EC 3.6.1.23). Genes: dut (HQ47_06560, A0A0A2E4Y3)
  dUTP + H2O = dUMP + diphosphate + H(+) [RHEA:10248]

Pathway: dUMP biosynthesis (pyrimidine metabolism) in Porphyromonas macacae.
